Phenylalanine metabolism in Pectobacterium wasabiae (strain WPP163)
Subsystem of Path2Models BMID000000141064, a genome-scale metabolic model of Pectobacterium wasabiae (strain WPP163). It holds 11 reactions and 12 genes.
The model assigns no subsystems; reactions are grouped by the KEGG pathway of their KEGG reaction, so a group may be only a fragment of its pathway. Arrows are two-way because the pipeline did not curate directions.

1. L-Phenylalanine:2-oxoglutarate aminotransferase, EC 2.6.1.1, 2.6.1.24, 2.6.1.42, 2.6.1.5, 2.6.1.57, 2.6.1.58, 2.6.1.60, 2.6.1.7, 2.6.1.9
   2-oxoglutarate + L-phenylalanine <-> keto-phenylpyruvate + L-glutamate  (intracellular)
   Genes: Pecwa_3642 or Pecwa_2010 or Pecwa_2352 or Pecwa_2055
   KEGG R00694

2. D-Phenylalanine:2-oxoglutarate aminotransferase, EC 2.6.1.21
   2-oxoglutarate + D-phenylalanine zwitterion <-> keto-phenylpyruvate + D-glutamate  (intracellular)
   Genes: Pecwa_1405
   KEGG R01582

3. D-phenylalanine:acceptor oxidoreductase (deaminating), EC 1.4.99.1
   H2O + D-phenylalanine zwitterion + an oxidized electron acceptor <-> NH4(+) + keto-phenylpyruvate + AH2  (intracellular)
   Genes: Pecwa_2253
   KEGG R01374

4. L-phenylalanine:NAD+ oxidoreductase (deaminating), EC 1.4.1.20, 1.4.1.9
   H2O + NAD(+) + L-phenylalanine <-> H(+) + NADH(2-) + NH4(+) + keto-phenylpyruvate  (intracellular)
   Genes: Pecwa_2010 or Pecwa_2055 or Pecwa_2352 or Pecwa_3642
   KEGG R00688

5. acetaldehyde:NAD+ oxidoreductase (CoA-acetylating), EC 1.2.1.10
   H(+) + NADH(2-) + acetyl-CoA(4-) <-> CoA + acetaldehyde + NAD(+)  (intracellular)
   Genes: Pecwa_2284
   KEGG R00228

6. (S)-3-hydroxyacyl-CoA:NAD+ oxidoreductase, EC 1.1.1.157, 1.1.1.35
   H(+) + NADH(2-) + 3-oxoadipyl-CoA(5-) <-> 3-hydroxyadipyl-CoA + NAD(+)  (intracellular)
   Genes: Pecwa_1444 or Pecwa_4234
   KEGG R06941

7. (3S)-3-hydroxyacyl-CoA hydro-lyase, EC 4.2.1.17
   H2O + 2,3-didehydroadipoyl-CoA <-> 3-hydroxyadipyl-CoA  (intracellular)
   Genes: Pecwa_1444 or Pecwa_4234
   KEGG R06942

8. L-Phenylalanine:oxygen oxidoreductase (deaminating), EC 1.4.3.2
   H2O + dioxygen + L-phenylalanine <-> NH4(+) + keto-phenylpyruvate + hydrogen peroxide  (intracellular)
   Genes: Pecwa_2010 or Pecwa_2055 or Pecwa_2352 or Pecwa_3642
   KEGG R00689

9. L-phenylalanine:pyruvate aminotransferase, EC 2.6.1.58
   pyruvate + L-phenylalanine <-> keto-phenylpyruvate + L-alanine zwitterion  (intracellular)
   Genes: Pecwa_2010 or Pecwa_2055 or Pecwa_2352 or Pecwa_3642
   KEGG R00692

10. L-Phenylalanine:oxygen 2-oxidoreductase (decarboxylating), EC 1.11.1.21, 1.11.1.7
   dioxygen + L-phenylalanine <-> CO(2) + 2-phenylacetamide  (intracellular)
   Genes: Pecwa_2689
   KEGG R00698

11. Succinyl-CoA:acetyl-CoA C-acyltransferase, EC 2.3.1.-, 2.3.1.16, 2.3.1.174
   CoA + 3-oxoadipyl-CoA(5-) <-> acetyl-CoA(4-) + succinyl-CoA(5-)  (intracellular)
   Genes: Pecwa_1443 or Pecwa_4235
   KEGG R00829